Pathway: Pentose and glucuronate interconversions - Sulfurimonas aquatica
KEGG pathway saqt00040
Organism: Sulfurimonas aquatica (Prokaryotes > Bacteria > Campylobacterota > Sulfurimonas)
The steps and any description are KEGG's general ones. This genome's genes are matched to them by orthology.
Class: Metabolism > Carbohydrate metabolism

[Reactions]
UDP-glucose <=> UDP-glucuronate. UDP-glucose + H2O + 2 NAD+ <=> UDP-glucuronate + 2 NADH + 2 H+ (R00286, EC 1.1.1.22). Catalysed by UDPglucose 6-dehydrogenase: GJV85_09640.
D-Glucose 1-phosphate => UDP-glucose. UTP + D-Glucose 1-phosphate <=> Diphosphate + UDP-glucose (R00289, EC 2.7.7.9). Catalysed by UTP--glucose-1-phosphate uridylyltransferase: galU (GJV85_11310).
D-Ribulose 5-phosphate <=> D-Xylulose 5-phosphate (R01529, EC 5.1.3.1). Catalysed by ribulose-phosphate 3-epimerase: rpe (GJV85_02960).
D-Ribulose 1-phosphate <=> Glycerone phosphate + Glycolaldehyde (R12696, EC 4.1.2.17). Catalysed by L-fuculose-phosphate aldolase: GJV85_05345.

[Compounds on the reference map, across all species]
Pyruvate; 2-Oxoglutarate; UDP-glucose; D-Glucose 1-phosphate; Glycerone phosphate; Glycerol; UDP-glucuronate; D-Xylose; D-Glucuronate; D-Ribulose 5-phosphate; 2-Dehydro-3-deoxy-D-gluconate; D-Arabinose; D-Xylulose 5-phosphate; L-Arabinose; Glycolaldehyde; D-Ribulose; D-Xylulose; L-Xylulose; D-Galacturonate; Xylitol; 2,5-Dioxopentanoate; Pectate; Ribitol; D-Lyxose; D-Xylonate; L-Ribulose; D-Mannonate; L-Arabitol; D-Tagaturonate; 3-Dehydro-L-gulonate; Pectin; CDP-ribitol; L-Gulonate; D-Altronate; D-Fructuronate; D-Ribitol 5-phosphate; L-Ribulose 5-phosphate; L-Lyxose; D-Arabitol; D-Xylonolactone; Digalacturonate; L-Glyceraldehyde; D-Xylono-1,4-lactone; beta-D-Glucuronoside; L-Xylulose 5-phosphate; 2-Dehydro-3-deoxy-D-xylonate; 5-Dehydro-4-deoxy-D-glucuronate; (4S)-4,6-Dihydroxy-2,5-dioxohexanoate; (4R,5S)-4,5,6-Trihydroxy-2,3-dioxohexanoate; D-Glucuronate 1-phosphate; L-Xylonate; L-Lyxonate; 4-(4-Deoxy-alpha-D-gluc-4-enuronosyl)-D-galacturonate; L-Xylulose 1-phosphate; 3-Dehydro-L-gulonate 6-phosphate; L-Galactonate; 2-Dehydro-3-deoxy-L-galactonate; D-Ribulose 1-phosphate; 4-Deoxy-L-threo-hex-4-enopyranuronate

[Related pathways]
Glycolysis / Gluconeogenesis; Citrate cycle (TCA cycle); Pentose phosphate pathway; Galactose metabolism; Starch and sucrose metabolism; Amino sugar and nucleotide sugar metabolism; Glycerolipid metabolism; Riboflavin metabolism
